A KEGG organism pathway
Organism: Corynebacterium marinum (Prokaryotes > Bacteria > Actinomycetota > Corynebacterium)
Genes are placed on KEGG's reference pathway by orthology. The organism may not use every step.

Reactions
- L-Leucine <=> 4-Methyl-2-oxopentanoate. L-Leucine + 2-Oxoglutarate <=> 4-Methyl-2-oxopentanoate + L-Glutamate (R01090, EC 2.6.1.42). Catalysed by branched-chain amino acid aminotransferase: ilvE (B840_08525).
- Enzyme N6-(dihydrolipoyl)lysine => Enzyme N6-(lipoyl)lysine. Enzyme N6-(dihydrolipoyl)lysine + NAD+ <=> Enzyme N6-(lipoyl)lysine + NADH + H+ (R07618, EC 1.8.1.4). Catalysed by dihydrolipoyl dehydrogenase: lpd (B840_01370).
- Propanoyl-CoA => (S)-Methylmalonyl-CoA. ATP + Propanoyl-CoA + HCO3- <=> ADP + Orthophosphate + (S)-Methylmalonyl-CoA (R01859, EC 6.4.1.3). Catalysed by acetyl-CoA/propionyl-CoA/long-chain acyl-CoA carboxylase, biotin carboxylase, biotin carboxyl carrier protein: bccA1 (B840_04685), bccA2 (B840_02545); propionyl-CoA/long-chain acyl-CoA carboxylase carboxyl transferase subunit: accD5-1 (B840_02585), accD5-2 (B840_02590); acyl-CoA carboxylase epsilon subunit: B840_02580.
- 2-Methylbut-2-enoyl-CoA => (2S,3S)-3-Hydroxy-2-methylbutanoyl-CoA. (2S,3S)-3-Hydroxy-2-methylbutanoyl-CoA <=> 2-Methylbut-2-enoyl-CoA + H2O (R04204, EC 4.2.1.17). Catalysed by enoyl-CoA hydratase: echA8 (B840_02560).
- Acetyl-CoA <=> Acetoacetyl-CoA. 2 Acetyl-CoA <=> CoA + Acetoacetyl-CoA (R00238, EC 2.3.1.9). Catalysed by acetyl-CoA C-acetyltransferase: phbA (B840_09615).
- 2-Methylprop-2-enoyl-CoA => (S)-3-Hydroxyisobutyryl-CoA. 2-Methylprop-2-enoyl-CoA + H2O <=> (S)-3-Hydroxyisobutyryl-CoA (R04224, EC 4.2.1.17). Catalysed by enoyl-CoA hydratase: echA8.
- 3-Methylcrotonyl-CoA <=> 3-Hydroxyisovaleryl-CoA. 3-Hydroxyisovaleryl-CoA <=> 3-Methylcrotonyl-CoA + H2O (R04137, EC 4.2.1.17). Catalysed by enoyl-CoA hydratase: echA8.
- Acetoacetate <=> Acetoacetyl-CoA. Succinyl-CoA + Acetoacetate <=> Succinate + Acetoacetyl-CoA (R00410, EC 2.8.3.5). Catalysed by 3-oxoacid CoA-transferase subunit A: scoA (B840_09605); 3-oxoacid CoA-transferase subunit B: scoB (B840_09600).
- L-Valine <=> 3-Methyl-2-oxobutanoic acid. L-Valine + 2-Oxoglutarate <=> 3-Methyl-2-oxobutanoic acid + L-Glutamate (R01214, EC 2.6.1.42). Catalysed by branched-chain amino acid aminotransferase: ilvE.
- L-Isoleucine <=> (S)-3-Methyl-2-oxopentanoic acid. L-Isoleucine + 2-Oxoglutarate <=> (S)-3-Methyl-2-oxopentanoic acid + L-Glutamate (R02199, EC 2.6.1.42). Catalysed by branched-chain amino acid aminotransferase: ilvE.
- L-3-Aminoisobutanoate <=> (S)-Methylmalonate semialdehyde. L-3-Aminoisobutanoate + 2-Oxoglutarate <=> (S)-Methylmalonate semialdehyde + L-Glutamate (R04188, EC 2.6.1.22). Catalysed by 4-aminobutyrate aminotransferase / (S)-3-amino-2-methylpropionate transaminase / 5-aminovalerate transaminase: gabT (B840_03585).

Name of this pathway: Valine, leucine and isoleucine degradation - Corynebacterium marinum
KEGG pathway cmq00280
Class: Metabolism > Amino acid metabolism
